Pathway: Glycine, serine and threonine metabolism - Petrocella atlantisensis
KEGG pathway cbar00260
Organism: Petrocella atlantisensis (Prokaryotes > Bacteria > Clostridia > Petrocella)
Derived from the reference map by orthology, which does not show that the pathway is active here.
Class: Metabolism > Amino acid metabolism

## Glycine cleavage system (module M00621, complete in this genome)
1. Glycine + Lipoylprotein <=> [Protein]-S8-aminomethyldihydrolipoyllysine + CO2 (R03425, EC 1.4.4.2). Catalysed by glycine cleavage system P protein (glycine dehydrogenase) subunit 1: gcvPA (PATL70BA_0158); glycine cleavage system P protein (glycine dehydrogenase) subunit 2: gcvPB (PATL70BA_0157).
2. [Protein]-S8-aminomethyldihydrolipoyllysine + Tetrahydrofolate <=> Dihydrolipoylprotein + 5,10-Methylenetetrahydrofolate + Ammonia (R04125, EC 2.1.2.10). Catalysed by glycine cleavage system T protein (aminomethyltransferase): gcvT (PATL70BA_0160).
3. Dihydrolipoylprotein => Lipoylprotein. Dihydrolipoylprotein + NAD+ <=> Lipoylprotein + NADH + H+ (R03815, EC 1.8.1.4). Catalysed by dihydrolipoyl dehydrogenase: lpdA (PATL70BA_0156), lpdA (PATL70BA_2412).
4. From the substrate of step 2: Glycine + Tetrahydrofolate => Ammonia + 5,10-Methylenetetrahydrofolate. Glycine + Tetrahydrofolate + NAD+ <=> 5,10-Methylenetetrahydrofolate + Ammonia + CO2 + NADH + H+ (R01221, EC 1.4.1.27). Catalysed by glycine cleavage system P protein (glycine dehydrogenase) subunit 1: gcvPA; glycine cleavage system P protein (glycine dehydrogenase) subunit 2: gcvPB; dihydrolipoyl dehydrogenase: lpdA; glycine cleavage system T protein (aminomethyltransferase): gcvT; glycine cleavage system H protein: gcvH (PATL70BA_0159).

## Threonine biosynthesis, aspartate => homoserine => threonine (module M00018, partly present)
1. L-Aspartate => 4-Phospho-L-aspartate. ATP + L-Aspartate <=> ADP + 4-Phospho-L-aspartate (R00480, EC 2.7.2.4). Catalysed by aspartate kinase: dapG (PATL70BA_0414), lysCA (PATL70BA_1009).
2. 4-Phospho-L-aspartate => L-Aspartate 4-semialdehyde. L-Aspartate 4-semialdehyde + Orthophosphate + NADP+ <=> 4-Phospho-L-aspartate + NADPH + H+ (R02291, EC 1.2.1.11). Catalysed by aspartate-semialdehyde dehydrogenase: asd (PATL70BA_3145).
3. L-Aspartate 4-semialdehyde <=> L-Homoserine. L-Homoserine + NAD+ <=> L-Aspartate 4-semialdehyde + NADH + H+ (R01773, EC 1.1.1.3). Catalysed by homoserine dehydrogenase: PATL70BA_1011. Alternatively: L-Homoserine + NADP+ <=> L-Aspartate 4-semialdehyde + NADPH + H+ (R01775, EC 1.1.1.3). Catalysed by homoserine dehydrogenase: PATL70BA_1011.
4. L-Homoserine => O-Phospho-L-homoserine. Reaction R01771. No gene is listed for this step.
5. O-Phospho-L-homoserine => L-Threonine. O-Phospho-L-homoserine + H2O <=> L-Threonine + Orthophosphate (R01466, EC 4.2.3.1). Catalysed by threonine synthase: thrC (PATL70BA_2731), PATL70BA_3268.

## Serine biosynthesis, glycerate-3P => serine (module M00020, partly present)
1. 3-Phospho-D-glycerate <=> 3-Phosphonooxypyruvate. 3-Phospho-D-glycerate + NAD+ <=> 3-Phosphonooxypyruvate + NADH + H+ (R01513, EC 1.1.1.95). Catalysed by D-3-phosphoglycerate dehydrogenase / 2-oxoglutarate reductase: PATL70BA_3155.
2. 3-Phosphonooxypyruvate <=> O-Phospho-L-serine. O-Phospho-L-serine + 2-Oxoglutarate <=> 3-Phosphonooxypyruvate + L-Glutamate (R04173, EC 2.6.1.52). Catalysed by phosphoserine aminotransferase: serC (PATL70BA_3154).
3. O-Phospho-L-serine => L-Serine. Reaction R00582. No gene is listed for this step.

## Further reactions
  Glycine <=> L-Serine. 5,10-Methylenetetrahydrofolate + Glycine + H2O <=> Tetrahydrofolate + L-Serine (R00945, EC 2.1.2.1). Catalysed by glycine hydroxymethyltransferase: glyA (PATL70BA_0521).
  L-Serine => Pyruvate. L-Serine <=> Pyruvate + Ammonia (R00220, EC 4.3.1.17, 4.3.1.19). Catalysed by L-serine dehydratase: sdhB (PATL70BA_1535), sdaAA (PATL70BA_1536); threonine dehydratase: tdcB (PATL70BA_2179).
  L-Threonine <=> Glycine. L-Threonine <=> Glycine + Acetaldehyde (R00751, EC 4.1.2.48). Catalysed by threonine aldolase: PATL70BA_1563.
  Glycine <=> L-Allothreonine. L-Allothreonine <=> Glycine + Acetaldehyde (R06171, EC 4.1.2.48). Catalysed by threonine aldolase: PATL70BA_1563.
  L-Threonine => 2-Oxobutanoate. L-Threonine <=> 2-Oxobutanoate + Ammonia (R00996, EC 4.3.1.19). Catalysed by threonine dehydratase: tdcB.
  L-Serine <=> D-Serine (R00589, EC 5.1.1.10). Catalysed by amino-acid racemase: ygeA (PATL70BA_0781).
  L-Serine => L-Tryptophan. L-Serine + Indoleglycerol phosphate <=> L-Tryptophan + D-Glyceraldehyde 3-phosphate + H2O (R02722, EC 4.2.1.20). Catalysed by tryptophan synthase alpha chain: trpA (PATL70BA_1806); tryptophan synthase beta chain: trpB (PATL70BA_0717), trpB (PATL70BA_1807).
  D-Glycerate <=> Hydroxypyruvate. D-Glycerate + NAD+ <=> Hydroxypyruvate + NADH + H+ (R01388, EC 1.1.1.29). Catalysed by glycerate dehydrogenase: hprA (PATL70BA_2998).
  D-Glycerate => 2-Phospho-D-glycerate. D-Glycerate + ATP <=> 2-Phospho-D-glycerate + ADP (R08572, EC 2.7.1.165). Catalysed by glycerate 2-kinase: glxK (PATL70BA_1664), glxK (PATL70BA_2997); glycerate 2-kinase: PATL70BA_2265.
  2-Phospho-D-glycerate <=> 3-Phospho-D-glycerate (R01518, EC 5.4.2.12). Catalysed by 2,3-bisphosphoglycerate-independent phosphoglycerate mutase: pgm (PATL70BA_3138); 2,3-bisphosphoglycerate-independent phosphoglycerate mutase: apgM (PATL70BA_1010).

## Modules complete in this genome
  Glycine cleavage system (M00621)
